# Chromatin organisation > DNA methylation > RNA-directed DNA methylation (RdDM) pathway > downstream SUVH-DNAJ methylation reader complex > chaperone component DNAJ1/2

Organism: Trifolium pratense
Source: MapMan bin assignment (PLAZA 5.0)

Genes assigned to this bin (4):
- TPR.G22937
- TPR.G2892
- TPR.G6361
- TPR.G9506

Identifier: 12.5.1.16.2
Parent bin: Chromatin organisation > DNA methylation > RNA-directed DNA methylation (RdDM) pathway > downstream SUVH-DNAJ methylation reader complex
